Organism: Izhakiella capsodis. Proteins placed by automatic annotation (unreviewed entries).

Sub-pathway: L-seryl-tRNA(Sec) from L-serine and tRNA(Sec)
Step 1 of 1: serine--tRNA ligase (EC 6.1.1.11). Genes: serS (SAMN05216516_101199, A0A1I4ULN7)
  tRNA(Ser) + L-serine + ATP = L-seryl-tRNA(Ser) + AMP + diphosphate + H(+) [RHEA:12292]
  tRNA(Sec) + L-serine + ATP = L-seryl-tRNA(Sec) + AMP + diphosphate + H(+) [RHEA:42580]

Pathway: selenocysteinyl-tRNA(Sec) biosynthesis (aminoacyl-trna biosynthesis) in Izhakiella capsodis.
